Target: A6J9J0
Organism: Rattus norvegicus (translated from human by orthology)
Evidence: text mining, prediction, high-throughput screens or automatic expansion of pathway diagrams; not curated as such by hand
Identifier: A6J9J0

Text-mined or predicted regulation:
1. Transcription factors without a cited paper, each regulates transcription of A6J9J0: A0A8I5ZMQ8, Egr1, Esr1, Ets1, Fos, Hnf4a, Tfap2c [PAZAR, DoRothEA confidence D]